A KEGG organism pathway
Organism: Roseomonas marmotae (Prokaryotes > Bacteria > Alphaproteobacteria > Roseomonas)
Projected from a reference pathway through KEGG orthologs, so not all of it need apply to this organism.
Only part of this genome's gene assignments is listed here.

## Reaction sequence 1
Step 1: Phthalate => cis-4,5-Dihydroxycyclohexa-1(6),2-diene-1,2-dicarboxylate. Phthalate + Oxygen + NADH + H+ <=> cis-4,5-Dihydroxycyclohexa-1(6),2-diene-1,2-dicarboxylate + NAD+ (R03630, EC 1.14.12.7). Catalysed by phthalate 4,5-dioxygenase: IAI58_16250.
Step 2: cis-4,5-Dihydroxycyclohexa-1(6),2-diene-1,2-dicarboxylate => 4,5-Dihydroxyphthalate. cis-4,5-Dihydroxycyclohexa-1(6),2-diene-1,2-dicarboxylate + NAD+ <=> 4,5-Dihydroxyphthalate + NADH + H+ (R05275, EC 1.3.1.64). Catalysed by phthalate 4,5-cis-dihydrodiol dehydrogenase: IAI58_16240.
Step 3: 4,5-Dihydroxyphthalate => 3,4-Dihydroxybenzoate. 4,5-Dihydroxyphthalate <=> 3,4-Dihydroxybenzoate + CO2 (R01635, EC 4.1.1.55). Catalysed by 4,5-dihydroxyphthalate decarboxylase: IAI58_16225, IAI58_18390.

## Further reactions
* 3,4-Dihydroxybenzoate => 3-Carboxy-cis,cis-muconate. 3,4-Dihydroxybenzoate + Oxygen <=> 3-Carboxy-cis,cis-muconate (R01631, EC 1.13.11.3). Catalysed by protocatechuate 3,4-dioxygenase, alpha subunit: pcaG (IAI58_20345); protocatechuate 3,4-dioxygenase, beta subunit: pcaH (IAI58_20350).
* 4-Hydroxyphthalate => 3-Hydroxybenzoate. 4-Hydroxyphthalate <=> 3-Hydroxybenzoate + CO2 (R05375, EC 4.1.1.55). Catalysed by 4,5-dihydroxyphthalate decarboxylase: IAI58_16225, IAI58_18390.

This pathway is Polycyclic aromatic hydrocarbon degradation - Roseomonas marmotae.
KEGG pathway rmt00624
Class: Metabolism > Xenobiotics biodegradation and metabolism
